A KEGG organism pathway
Organism: Candidatus Gullanella endobia (Prokaryotes > Bacteria > Enterobacteria > Gullanella)
The steps and any description are KEGG's general ones. This genome's genes are matched to them by orthology.

## Reactions
* AMP <=> ADP. ATP + AMP <=> 2 ADP (R00127, EC 2.7.4.3). Catalysed by adenylate kinase: adk (FVIR_GE00097).
* D-Ribose 5-phosphate => 5-Phospho-alpha-D-ribose 1-diphosphate. ATP + D-Ribose 5-phosphate <=> AMP + 5-Phospho-alpha-D-ribose 1-diphosphate (R01049, EC 2.7.6.1). Catalysed by ribose-phosphate pyrophosphokinase: prs (FVIR_GE00108).
* dAMP <=> dADP. ATP + dAMP <=> ADP + dADP (R01547, EC 2.7.4.3). Catalysed by adenylate kinase: adk.
* P1,P4-Bis(5'-adenosyl)tetraphosphate => ADP. P1,P4-Bis(5'-adenosyl)tetraphosphate + H2O <=> 2 ADP (R00125, EC 3.6.1.41). Catalysed by bis(5'-nucleosyl)-tetraphosphatase (symmetrical): apaH (FVIR_GE00229).

Name of this pathway: Purine metabolism - Candidatus Gullanella endobia
KEGG pathway ged00230
Class: Metabolism > Nucleotide metabolism

## Modules complete in this genome
* PRPP biosynthesis, ribose-5P => PRPP (M00005)
